Heme O biosynthesis in Nocardioides thalensis

Class: Porphyrin-containing compound metabolism. Proteins placed by automatic annotation (unreviewed entries).

Sub-pathway: heme O from protoheme
Step 1 of 1: heme o synthase (EC 2.5.1.141). Genes: ctaB (HNR19_001960, A0A853C3J4)
  heme b + (2E,6E)-farnesyl diphosphate + H2O = Fe(II)-heme o + diphosphate [RHEA:28070]
